N(7)-methylguanine-tRNA biosynthesis in Vagococcus hydrophili

Class: tRNA modification. Proteins placed by automatic annotation (unreviewed entries).

Member: tRNA (guanine(46)-N(7))-methyltransferase (EC 2.1.1.33). Genes: trmB (G7082_07760, A0A6G8ATY0)
  guanosine(46) in tRNA + S-adenosyl-L-methionine = N(7)-methylguanosine(46) in tRNA + S-adenosyl-L-homocysteine [RHEA:42708]
